Sec pathway in Microcella alkaliphila JAM-AC0309

Genome GCF_002355395.1 (Actinomycetota); 6 of 9 orthologous groups present.

- SecA, Preprotein translocase subunit SecA (COG0653): CPY97_RS10905 (WP_096422678.1, 949 aa)
- SecE, Preprotein translocase subunit SecE (COG0690): CPY97_RS12550 (WP_096423122.1, 90 aa)
- SecY, Preprotein translocase subunit SecY (COG0201): CPY97_RS02525 (WP_096420563.1, 441 aa)
- Srp, Signal recognition particle GTPase Srp/Ffh (COG0541): CPY97_RS10045 (WP_096423593.1, 526 aa)
- FtsY, Signal recognition particle GTPase FtsY (COG0552): CPY97_RS10050 (WP_096422377.1, 290 aa)
- YidC, Membrane protein insertase Oxa1/YidC/SpoIIIJ (COG0706): CPY97_RS01075 (WP_096423252.1, 322 aa), CPY97_RS09710 (WP_096422272.1, 250 aa)
Not found in this genome: SecB (COG1952), SecG (COG1314), Oxa1 (COG1422)
